Glycine biosynthesis in Dongia mobilis

Class: Amino-acid biosynthesis. Proteins placed by automatic annotation (unreviewed entries).

Sub-pathway: glycine from L-serine
Step 1 of 1: glycine hydroxymethyltransferase (EC 2.1.2.1). Genes: glyA (A8950_2824, A0A4R6WR88)
  (6R)-5,10-methylene-5,6,7,8-tetrahydrofolate + glycine + H2O = (6S)-5,6,7,8-tetrahydrofolate + L-serine [RHEA:15481]
